Organism: Pajaroellobacter abortibovis. Proteins placed by automatic annotation (unreviewed entries).

Sub-pathway: protein N(6)-(lipoyl)lysine from octanoyl-[acyl-carrier-protein]
Step 1 of 2: lipoyl(octanoyl) transferase (EC 2.3.1.181). Genes: lipB (BCY86_05865, A0A1L6MXG3)
  octanoyl-[ACP] + L-lysyl-[protein] = N(6)-octanoyl-L-lysyl-[protein] + holo-[ACP] + H(+) [RHEA:17665]
Step 2 of 2: lipoyl synthase (EC 2.8.1.8). Genes: lipA (BCY86_04340, A0A1L6MX45)
  [[Fe-S] cluster scaffold protein carrying a second [4Fe-4S](2+) cluster] + N(6)-octanoyl-L-lysyl-[protein] + 2 oxidized [2Fe-2S]-[ferredoxin] + 2 S-adenosyl-L-methionine + 4 H(+) = [[Fe-S] cluster scaffold protein] + N(6)-[(R)-dihydrolipoyl]-L-lysyl-[protein] + 4 Fe(3+) + 2 hydrogen sulfide + 2 5'-deoxyadenosine + 2 L-methionine + 2 reduced [2Fe-2S]-[ferredoxin] [RHEA:16585]

Pathway: protein lipoylation via endogenous pathway (protein modification) in Pajaroellobacter abortibovis.
